Organism: Rattus norvegicus

Receptors in cell-cell communication lists:
1. Lrp1 (Prolow-density lipoprotein receptor-related protein 1): listed by ConnectomeDB2025; inferred from the human pair; PMID 36028175

Ligand: Hgfac